Gluconeogenesis in Saccharothrix espanaensis DSM 44229

Genome GCF_000328705.1 (Actinomycetota); 3 of 6 orthologous groups present.

- PpsA, Phosphoenolpyruvate synthase/pyruvate phosphate dikinase (COG0574; EC 2.7.9.1;EC 2.7.9.2): BN6_RS20170 (WP_015101567.1, 764 aa), BN6_RS24780 (WP_197540183.1, 390 aa)
- PckG, Phosphoenolpyruvate carboxykinase, GTP-dependent (COG1274; EC 4.1.1.32): BN6_RS40725 (WP_015105724.1, 603 aa)
- SuhB, Archaeal fructose-1,6-bisphosphatase (COG0483; EC 3.1.3.11): BN6_RS08805 (WP_015099229.1, 265 aa), BN6_RS17820 (WP_015101085.1, 254 aa), BN6_RS37030 (WP_015104992.1, 278 aa), BN6_RS37695 (WP_231904848.1, 271 aa), BN6_RS38900 (WP_015105364.1, 274 aa)
Not found in this genome: PckA (COG1866), Fbp (COG0158), FbpC (COG3855)
